Glycogen biosynthesis in Ptilonorhynchus violaceus

Class: Glycan biosynthesis. Proteins placed by automatic annotation (unreviewed entries).

Member: glycogen(starch) synthase (EC 2.4.1.11). Genes: Gys2 (PTIVIO_R01154, A0A7K6C3C7)
  [(1->4)-alpha-D-glucosyl](n) + UDP-alpha-D-glucose = [(1->4)-alpha-D-glucosyl](n+1) + UDP + H(+) [RHEA:18549]
Member: UTP--glucose-1-phosphate uridylyltransferase (EC 2.7.7.9). Genes: Ugp2 (PTIVIO_R04974, A0A7K6C6J0)
  alpha-D-glucose 1-phosphate + UTP + H(+) = UDP-alpha-D-glucose + diphosphate [RHEA:19889]
